# IL17RE
Organism: Callithrix jacchus

Ligands in cell-cell communication lists:
- IL17C: listed by ConnectomeDB2025; inferred from the human pair; PMID 21993848